Pathway: Bacterial invasion of epithelial cells - Babylonia areolata (ivory shell)
KEGG pathway barl05100
Organism: Babylonia areolata (ivory shell) (Eukaryotes > Animals > other Protostomes > Mollusks)
The steps and any description are KEGG's general ones. This genome's genes are matched to them by orthology.
Only part of this genome's gene assignments is listed here.
Class: Human Diseases > Infectious disease: bacterial

Many pathogenic bacteria can invade phagocytic and non-phagocytic cells and colonize them intracellularly, then become disseminated to other cells. Invasive bacteria induce their own uptake by non-phagocytic host cells (e.g. epithelial cells) using two mechanisms referred to as zipper model and trigger model. Listeria, Staphylococcus, Streptococcus, and Yersinia are examples of bacteria that enter using the zipper model. These bacteria express proteins on their surfaces that interact with cellular receptors, initiating signalling cascades that result in close apposition of the cellular membrane around the entering bacteria. Shigella and Salmonella are the examples of bacteria entering cells using the trigger model. These bacteria use type III secretion systems to inject protein effectors that interact with the actin cytoskeleton.

Interactions and regulation (reference wiring, genes placed by orthology)
* Key: -> activation, -| inhibition, => induced expression, =| repressed expression, --- binding, -+- dissociation, ..> indirect effect, -/- lost interaction, ... state change.
* 143277392 [CBL] ubiquitinates 143299159 [MET]
* 143282744 [CTTN] -> 143289568 [DNM1_3]
* 143302127 [PIK3CA_B_D] -> 143281026 [CDC42]/143296738 [CDC42]
* 143301147 [DOCK1] -> 143275564 [RAC1]/143289109 [RAC1]/143289222 [RAC1]
* 143283652 [ILK] phosphorylates 143288363 [PXN]
* 143286176 [ELMO1] -> 143301147 [DOCK1]

Genes
* 143302127: phosphatidylinositol 4,5-bisphosphate 3-kinase catalytic subunit alpha isoform-like [K00922; EC 2.7.1.153]
* 143289568: dynamin 1/3 [K01528; EC 3.6.5.5]
* 143275564: ras-related C3 botulinum toxin substrate 2-like [K04392]
* 143289109: ras-related C3 botulinum toxin substrate 1-like [K04392]
* 143289222: ras-related C3 botulinum toxin substrate 2-like [K04392]
* 143281026: cdc42 homolog [K04393]
* 143296738: cell division control protein 42 homolog [K04393]
* 143277392: E3 ubiquitin-protein ligase CBL [K04707; EC 2.3.2.27]
* 143299159: proto-oncogene tyrosine-protein kinase Met [K05099; EC 2.7.10.1]
* 143293707: catenin alpha [K05691]
* 143286727: vinculin [K05700]
* 143275941: actin-related protein 2/3 complex subunit 5-B-like [K05754]
* 143274994: actin related protein 2/3 complex, subunit 3 [K05756]
* 143281326: actin-related protein 2/3 complex subunit 1A-like isoform X1 [K05757]
* 143295955: actin related protein 2/3 complex, subunit 2 [K05758]
* 143288363: paxillin [K05760]
* 143282744: cortactin [K06106]
* 143283652: integrin-linked kinase [K06272; EC 2.7.11.1]
* 143281864: SHC-transforming protein 1 [K06279]
* 143286176: engulfment and cell motility protein 1 [K12366]
* 143301147: dedicator of cytokinesis protein 1 [K13708]
* 143290585: mitotic spindle assembly checkpoint protein MAD2B [K13728]
* 143298307: CD2-associated protein [K13738]
* 143288483: septin 2 [K16942]
* 143301082: actin-related protein 3-A [K18584]
